A KEGG organism pathway
Organism: Gimesia panareensis (Prokaryotes > Bacteria > Planctomycetota > Gimesia)
Derived from the reference map by orthology, which does not show that the pathway is active here.

[Reactions]
Acetyl-CoA <=> Acetoacetyl-CoA. 2 Acetyl-CoA <=> CoA + Acetoacetyl-CoA (R00238, EC 2.3.1.9). Catalysed by acetyl-CoA C-acetyltransferase: thlA (Pan110_35120).
Acetoacetate <=> (R)-3-Hydroxybutanoate. (R)-3-Hydroxybutanoate + NAD+ <=> Acetoacetate + NADH + H+ (R01361, EC 1.1.1.30). Catalysed by 3-hydroxybutyrate dehydrogenase: bdhA (Pan110_35100).
L-Glutamate => 4-Aminobutanoate. L-Glutamate <=> 4-Aminobutanoate + CO2 (R00261, EC 4.1.1.15). Catalysed by glutamate decarboxylase: gadB (Pan110_58200).
Succinate <=> Fumarate. Quinone + Succinate <=> Hydroquinone + Fumarate (R02164, EC 1.3.5.1). Catalysed by succinate dehydrogenase flavoprotein subunit: frdA (Pan110_12530); succinate dehydrogenase iron-sulfur subunit: frdB (Pan110_12540).
Pyruvate => (S)-2-Acetolactate. (S)-2-Acetolactate + CO2 <=> 2 Pyruvate (R00226, EC 2.2.1.6). Catalysed by acetolactate synthase I/II/III large subunit: ilvG (Pan110_58170); acetolactate synthase I/III small subunit: ilvH (Pan110_29640).
Pyruvate => Acetyl-CoA. 2 Reduced ferredoxin + Acetyl-CoA + CO2 + 2 H+ <=> 2 Oxidized ferredoxin + Pyruvate + CoA (R01196, EC 1.2.7.11). Catalysed by 2-oxoglutarate/2-oxoacid ferredoxin oxidoreductase subunit alpha: korA (Pan110_54450); 2-oxoglutarate/2-oxoacid ferredoxin oxidoreductase subunit beta: korB (Pan110_54440).

Name of this pathway: Butanoate metabolism - Gimesia panareensis
KEGG pathway gpn00650
Class: Metabolism > Carbohydrate metabolism
